Chromatin organisation > histone modifications > histone phosphorylation > Aurora kinase
Galdieria sulphuraria, MapMan bin assignment (Mercator4 X4, Ensembl Plants 39)

Identifier: 12.3.6.1
Parent bin: Chromatin organisation > histone modifications > histone phosphorylation

Genes assigned to this bin (3):
- Gasu_20440 (serine/threonine protein kinase, aurora kinase)
- Gasu_00160 (serine/threonine protein kinase, aurora kinase)
- Gasu_22390 (serine/threonine protein kinase, aurora kinase)
